Translation factors in Pseudochrobactrum algeriensis

Genome GCF_018436245.1 (Alphaproteobacteria); 11 of 21 orthologous groups present.

- TufA, Translation elongation factor EF-Tu, a GTPase (COG0050): KHQ09_RS11245 (WP_022710937.1, 391 aa)
- Pth, Peptidyl-tRNA hydrolase (COG0193; EC 3.1.1.29): KHQ09_RS12510 (WP_213598532.1, 246 aa)
  an N-acyl-L-alpha-aminoacyl-tRNA + H2O = an N-acyl-L-amino acid + a tRNA + H(+)
- PrfA, Protein chain release factor RF1 (COG0216): KHQ09_RS14800 (WP_213599052.1, 358 aa)
- Efp, Translation elongation factor P (EF-P)/translation initiation factor 5A (eIF-5A) (COG0231): KHQ09_RS15175 (WP_022710520.1, 186 aa)
- Tsf, Translation elongation factor EF-Ts (COG0264): KHQ09_RS08475 (WP_022712396.1, 307 aa)
- InfC, Translation initiation factor IF-3 (COG0290): KHQ09_RS17610 (WP_075653946.1, 179 aa)
- InfA, Translation initiation factor IF-1 (COG0361): KHQ09_RS00755 (WP_022709174.1, 72 aa)
- FusA, Translation elongation factor EF-G, a GTPase (COG0480): KHQ09_RS11250 (WP_022709961.1, 694 aa)
- InfB, Translation initiation factor IF-2, a GTPase (COG0532): KHQ09_RS17880 (WP_213599693.1, 1007 aa)
- PrfB, Protein chain release factor PrfB (COG1186): KHQ09_RS10665 (WP_116087919.1, 375 aa), KHQ09_RS17495 (WP_183956631.1, 150 aa)
- PrfC, Peptide chain release factor RF-3 (COG4108): KHQ09_RS14230 (WP_022712446.1, 529 aa)
Not found in this genome: SUI1 (COG0023), SUI2 (COG1093), GCD2 (COG1184), eRF1 (COG1503), GCD7 (COG1601), TIF6 (COG1976), EFB1 (COG2092), SelB (COG3276), TEF1 (COG5256), GCD11 (COG5257)
